Escherichia coli J53

Carbohydrate-active enzymes of this genome, by CAZy family (locus or protein name [GenBank protein]).
Taxonomy ID: 562
Lineage: cellular organisms; Bacteria; Pseudomonadati; Pseudomonadota; Gammaproteobacteria; Enterobacterales; Enterobacteriaceae; Escherichia
Glycoside Hydrolases (GH) in 51 proteins; GlycosylTransferases (GT) in 43 proteins; Carbohydrate Esterases (CE) in 5 proteins; Carbohydrate-Binding Modules (CBM) in 10 proteins

GH1
  DBB46_24155 [AVZ51549.1]
  DBB46_18065 [AVZ50456.1]
  DBB46_17125 [AVZ51697.1]
GH2
  DBB46_11210 [AVZ49210.1]
  DBB46_19030 [AVZ50634.1]
  DBB46_03785 (LacZ) [AVZ47887.1]
GH3
  DBB46_14005 [AVZ49712.1]
  DBB46_08305 [AVZ48701.1]
GH4
  DBB46_22030 [AVZ51177.1]
  DBB46_11845 [AVZ49327.1]
GH8
  DBB46_00980 [AVZ47393.1]
GH13
  DBB46_12875 [AVZ49519.1]
  DBB46_09505 [AVZ48906.1]
  DBB46_00745 [AVZ47352.1]
  DBB46_21375 (TreC) [AVZ51058.1]
GH23
  DBB46_08800 [AVZ48786.1]
  DBB46_01960 [AVZ47561.1]
  DBB46_18395 [AVZ50518.1]
  DBB46_16315 [AVZ50141.1]
GH23+CBM50+CBM50
  DBB46_03115 [AVZ47775.1]
GH24
  DBB46_10860 [AVZ49148.1]
  DBB46_04945 [AVZ48098.1]
GH25
  DBB46_13840 [AVZ49682.1]
GH31
  DBB46_23360 [AVZ51414.1]
  DBB46_00275 [AVZ47264.1]
GH37
  DBB46_08820 (TreA) [AVZ48790.1]
  DBB46_01050 (TreF) [AVZ47406.1]
GH38
  DBB46_05925 [AVZ48272.1]
GH43+CBM91
  DBB46_03355 [AVZ47811.1]
GH63
  DBB46_19050 [AVZ50638.1]
GH65
  DBB46_09540 [AVZ48913.1]
GH73
  DBB46_08175 (FlgJ) [AVZ48675.1]
GH77
  DBB46_20840 [AVZ50959.1]
GH102
  DBB46_17615 [AVZ50374.1]
GH103
  DBB46_17050 [AVZ50267.1]
GH104
  DBB46_06340 [AVZ48341.1]
GH186
  DBB46_08010 (MdoG) [AVZ51625.1]
  DBB46_10140 (MdoD) [AVZ49016.1]
GHnc
  X polypeptide YgfA (plasmid) [ASR82850.1]
  DBB46_17825 [AVZ50412.1]
  DBB46_00750 [AVZ47353.1]
  ORF [QCO89530.1]
  TraL (plasmid) [QDX15342.1]
  ORF [QDX15193.1]
  lytic transglycosylase (plasmid) [QFN51095.1]
  DBB46_08255 [AVZ48691.1]
GT1
  IroB (plasmid) [QFN51023.1]
GT2
  DBB46_13605 [AVZ49641.1]
  DBB46_03885 [AVZ47904.1]
  DBB46_14705 [AVZ49839.1]
  DBB46_07855 (PgaC) [AVZ48620.1]
  DBB46_13585 [AVZ49637.1]
  DBB46_08015 [AVZ48644.1]
  DBB46_00485 [AVZ47304.1]
  DBB46_00970 (BcsA) [AVZ47391.1]
  DBB46_15215 [AVZ49937.1]
GT4
  DBB46_13530 (WcaL) [AVZ49626.1]
  DBB46_00405 [AVZ47288.1]
  DBB46_13560 (WcaI) [AVZ49632.1]
  DBB46_00420 [AVZ47291.1]
  DBB46_13465 [AVZ49614.1]
GT5
  DBB46_20900 [AVZ50971.1]
GT8
  DBB46_00425 [AVZ47292.1]
  DBB46_00430 [AVZ47293.1]
GT9
  DBB46_00445 [AVZ47296.1]
  DBB46_00455 [AVZ47298.1]
  DBB46_00400 [AVZ47287.1]
  DBB46_00460 [AVZ47299.1]
GT19
  DBB46_02965 [AVZ47752.1]
GT20
  DBB46_12710 [AVZ49491.1]
GT26
  DBB46_23780 [AVZ51486.1]
GT28
  DBB46_02475 (MurG) [AVZ47657.1]
GT30
  DBB46_00395 [AVZ47286.1]
GT35
  DBB46_20845 [AVZ50960.1]
  DBB46_20895 [AVZ50970.1]
GT51
  DBB46_02790 (MrcB) [AVZ47718.1]
  DBB46_19705 [AVZ50753.1]
  DBB46_16115 [AVZ50102.1]
  DBB46_20720 [AVZ50939.1]
GT56
  DBB46_23790 [AVZ51488.1]
GT73
  DBB46_00440 [AVZ47295.1]
GT83
  DBB46_14720 [AVZ49842.1]
GT113
  DBB46_13475 [AVZ49616.1]
GT119
  DBB46_05430 [AVZ48188.1]
  DBB46_02470 [AVZ47656.1]
GT120
  DBB46_23785 [AVZ51487.1]
GT121
  DBB46_00450 [AVZ47297.1]
GT131
  DBB46_13480 (WzY) [AVZ49617.1]
GTnc
  DBB46_13595 (WcaC) [AVZ49639.1]
CE4+GH153
  DBB46_07860 [AVZ48621.1]
CE8
  DBB46_06150 [AVZ48307.1]
CE9
  DBB46_05630 [AVZ48221.1]
CE11
  DBB46_02505 (LpxC) [AVZ47663.1]
CEnc
  DBB46_01485 [AVZ51582.1]
CBM5+CBM5+CBM5+CBM5+CBM5+GH18
  DBB46_20405 [AVZ50879.1]
CBM34+GH13
  DBB46_04105 [AVZ47944.1]
CBM48+GH13
  DBB46_20915 [AVZ50974.1]
  DBB46_20910 [AVZ50973.1]
CBM50
  DBB46_12510 [AVZ49454.1]
  DBB46_17875 [AVZ50419.1]
  DBB46_17255 [AVZ50304.1]
  DBB46_16870 [AVZ50238.1]